Starch and sucrose metabolism in Nafulsella turpanensis ZLM 10
Subsystem of EMBL GEMs Nafulsella turpanensis ZLM 10, a genome-scale metabolic model of Nafulsella turpanensis ZLM 10. It holds 3 reactions and 4 genes.
The model file names no subsystems; reactions are grouped by the subsystem or pathway that their identifiers have in BiGG, VMH, KEGG or MetaCyc, so a group may be only a fragment of its pathway.

1. Beta-glucosidase, EC 3.2.1.74
   H2O + Cellobiose → 2 D-Glucose  (cytosol)
   Genes: WP_017732078.1

2. Alpha glucosidase, EC 3.2.1.20
   H2O + Maltose → 2 D-Glucose  (cytosol)
   Genes: WP_017731129.1 or WP_017731718.1

3. Alpha,alpha-trehalase, EC 3.2.1.28
   H2O + Trehalose → 2 D-Glucose  (extracellular space)
   Genes: WP_051049857.1